Organism: Oryza brachyantha
Source: MapMan bin assignment (PLAZA 5.0)

Genes assigned to this bin (1):
- OB08G28680

MapMan bin: Protein homeostasis > ubiquitin-proteasome system > ubiquitin-fold protein deconjugation > ubiquitin deconjugation > OTU deubiquitinase activities > deubiquitinase (OTU1)
Identifier: 19.2.3.1.2.1
Parent bin: Protein homeostasis > ubiquitin-proteasome system > ubiquitin-fold protein deconjugation > ubiquitin deconjugation > OTU deubiquitinase activities
